Inositol phosphate metabolism in Bacillus thuringiensis HD571
Subsystem of AGORA2 Bacillus thuringiensis HD571, a genome-scale metabolic model of Bacillus thuringiensis HD571, version 2.01. It holds 9 reactions and 6 genes.

1. 2-Inosose dehydratase (2INSD), EC 4.2.1.44
   2-Inosose → D-2,3-Diketo 4-deoxy-epi-inositol + H2O  (cytosol)
   Genes: Bacillus_thuringiensis_HD571__.RAST.CDS.176

2. D-2,3-Diketo 4-deoxy-epi-inositol dehydratase (DKDID), EC 3.7.1
   D-2,3-Diketo 4-deoxy-epi-inositol + H2O → 2-deoxy-5-keto-D-gluconic acid + H+  (cytosol)
   Genes: Bacillus_thuringiensis_HD571__.RAST.CDS.175

3. 5-deoxy-glucuronate isomerase (EC 5.3.1.-) (5DGCLURI), EC 5.3.1.30
   5-Deoxy glucuronic acid ⇌ 2-deoxy-5-keto-D-gluconic acid  (cytosol)
   Genes: Bacillus_thuringiensis_HD571__.RAST.CDS.178

4. 2-Deoxy-5-Keto-D-gluconate kinase (D5KGK), EC 2.7.1.92
   ATP + 2-deoxy-5-keto-D-gluconic acid → ADP + 6-phosphonato-5-dehydro-2-deoxy-D-gluconate(3-) + H+  (cytosol)
   Genes: Bacillus_thuringiensis_HD571__.RAST.CDS.173 and Bacillus_thuringiensis_HD571__.RAST.CDS.178

5. 2-Deoxy-5-keto-D-gluconate 6-phosphate aldolase (D5KGPA), EC 4.1.2.29
   6-phosphonato-5-dehydro-2-deoxy-D-gluconate(3-) → Dihydroxyacetone phosphate + 3-oxopropanoate  (cytosol)
   Genes: Bacillus_thuringiensis_HD571__.RAST.CDS.177

6. D-2,3-Dikety 4-deoxy-epi-inisitol dehydratase (DKDID2), EC 3.7.1.22
   D-2,3-Diketo 4-deoxy-epi-inositol + H2O → 5-Deoxy glucuronic acid + H+  (cytosol)
   Genes: Bacillus_thuringiensis_HD571__.RAST.CDS.175

7. Myo-Inositol 1-Phosphatase (MI1PP), EC 3.1.3.25
   H2O + 1D-myo-inositol 1-phosphate(2-) → myo-inositol + phosphate  (cytosol)
   Genes: Bacillus_thuringiensis_HD571__.RAST.CDS.1623

8. Myo-Inositol 3-Phosphatase (MI3PP), EC 3.1.3.25
   H2O + 1D-myo-inositol 3-phosphate(2-) → myo-inositol + phosphate  (cytosol)
   Genes: Bacillus_thuringiensis_HD571__.RAST.CDS.1623

9. Myo-Inositol 4-Phosphatase (MI4PP), EC 3.1.3.25
   H2O + 1D-myo-inositol 4-phosphate(2-) → myo-inositol + phosphate  (cytosol)
   Genes: Bacillus_thuringiensis_HD571__.RAST.CDS.1623

Genes: Bacillus_thuringiensis_HD571__.RAST.CDS.176, Bacillus_thuringiensis_HD571__.RAST.CDS.178, Bacillus_thuringiensis_HD571__.RAST.CDS.173, Bacillus_thuringiensis_HD571__.RAST.CDS.177, Bacillus_thuringiensis_HD571__.RAST.CDS.175, Bacillus_thuringiensis_HD571__.RAST.CDS.1623